Organism: Citrus sinensis
Source: PlantRegMap (part 2 of 2)
Method: promoter scan with the factor's binding motif, no further support

Genes with the motif in their promoter, continued:
orange1.1g032866m.g, orange1.1g032872m.g, orange1.1g032886m.g, orange1.1g032924m.g, orange1.1g032997m.g, orange1.1g033004m.g, orange1.1g033018m.g, orange1.1g033023m.g, orange1.1g033061m.g, orange1.1g033064m.g, orange1.1g033081m.g, orange1.1g033089m.g, orange1.1g033149m.g, orange1.1g033155m.g, orange1.1g033212m.g, orange1.1g033239m.g, orange1.1g033240m.g, orange1.1g033257m.g, orange1.1g033262m.g, orange1.1g033325m.g, orange1.1g033334m.g, orange1.1g033411m.g, orange1.1g033517m.g, orange1.1g033600m.g, orange1.1g033620m.g,
orange1.1g033649m.g, orange1.1g033663m.g, orange1.1g033684m.g, orange1.1g033721m.g, orange1.1g033730m.g, orange1.1g033744m.g, orange1.1g033760m.g, orange1.1g033763m.g, orange1.1g033799m.g, orange1.1g033820m.g, orange1.1g033841m.g, orange1.1g033864m.g, orange1.1g033871m.g, orange1.1g033872m.g, orange1.1g033905m.g, orange1.1g033936m.g, orange1.1g033949m.g, orange1.1g033963m.g, orange1.1g033971m.g, orange1.1g033980m.g, orange1.1g033982m.g, orange1.1g034002m.g, orange1.1g034022m.g, orange1.1g034036m.g, orange1.1g034107m.g,
orange1.1g034139m.g, orange1.1g034141m.g, orange1.1g034142m.g, orange1.1g034143m.g, orange1.1g034145m.g, orange1.1g034153m.g, orange1.1g034171m.g, orange1.1g034213m.g, orange1.1g034220m.g, orange1.1g034223m.g, orange1.1g034254m.g, orange1.1g034283m.g, orange1.1g034284m.g, orange1.1g034288m.g, orange1.1g034304m.g, orange1.1g034356m.g, orange1.1g034362m.g, orange1.1g034400m.g, orange1.1g034402m.g, orange1.1g034422m.g, orange1.1g034425m.g, orange1.1g034445m.g, orange1.1g034458m.g, orange1.1g034474m.g, orange1.1g034519m.g,
orange1.1g034556m.g, orange1.1g034562m.g, orange1.1g034598m.g, orange1.1g034603m.g, orange1.1g034615m.g, orange1.1g034647m.g, orange1.1g034663m.g, orange1.1g034669m.g, orange1.1g034673m.g, orange1.1g034693m.g, orange1.1g034699m.g, orange1.1g034722m.g, orange1.1g034729m.g, orange1.1g034739m.g, orange1.1g034747m.g, orange1.1g034748m.g, orange1.1g034767m.g, orange1.1g034792m.g, orange1.1g034819m.g, orange1.1g034824m.g, orange1.1g034888m.g, orange1.1g034945m.g, orange1.1g034960m.g, orange1.1g034961m.g, orange1.1g034985m.g,
orange1.1g034992m.g, orange1.1g035017m.g, orange1.1g035020m.g, orange1.1g035030m.g, orange1.1g035068m.g, orange1.1g035077m.g, orange1.1g035080m.g, orange1.1g035081m.g, orange1.1g035101m.g, orange1.1g035106m.g, orange1.1g035139m.g, orange1.1g035163m.g, orange1.1g035165m.g, orange1.1g035206m.g, orange1.1g035217m.g, orange1.1g035226m.g, orange1.1g035233m.g, orange1.1g035291m.g, orange1.1g035296m.g, orange1.1g035342m.g, orange1.1g035355m.g, orange1.1g035368m.g, orange1.1g035370m.g, orange1.1g035399m.g, orange1.1g035407m.g,
orange1.1g035441m.g, orange1.1g035443m.g, orange1.1g035452m.g, orange1.1g035453m.g, orange1.1g035463m.g, orange1.1g035476m.g, orange1.1g035544m.g, orange1.1g035560m.g, orange1.1g035574m.g, orange1.1g035599m.g, orange1.1g035604m.g, orange1.1g035609m.g, orange1.1g035641m.g, orange1.1g035650m.g, orange1.1g035656m.g, orange1.1g035660m.g, orange1.1g035667m.g, orange1.1g035678m.g, orange1.1g035682m.g, orange1.1g035683m.g, orange1.1g035686m.g, orange1.1g035695m.g, orange1.1g035702m.g, orange1.1g035705m.g, orange1.1g035711m.g,
orange1.1g035714m.g, orange1.1g035716m.g, orange1.1g035718m.g, orange1.1g035720m.g, orange1.1g035742m.g, orange1.1g035778m.g, orange1.1g035779m.g, orange1.1g035821m.g, orange1.1g035837m.g, orange1.1g035855m.g, orange1.1g035861m.g, orange1.1g035867m.g, orange1.1g035871m.g, orange1.1g035876m.g, orange1.1g035883m.g, orange1.1g035899m.g, orange1.1g035905m.g, orange1.1g035918m.g, orange1.1g035919m.g, orange1.1g035922m.g, orange1.1g035940m.g, orange1.1g035948m.g, orange1.1g035961m.g, orange1.1g035964m.g, orange1.1g035996m.g,
orange1.1g036003m.g, orange1.1g036005m.g, orange1.1g036007m.g, orange1.1g036031m.g, orange1.1g036039m.g, orange1.1g036042m.g, orange1.1g036046m.g, orange1.1g036055m.g, orange1.1g036067m.g, orange1.1g036072m.g, orange1.1g036074m.g, orange1.1g036086m.g, orange1.1g036104m.g, orange1.1g036122m.g, orange1.1g036130m.g, orange1.1g036145m.g, orange1.1g036147m.g, orange1.1g036178m.g, orange1.1g036182m.g, orange1.1g036184m.g, orange1.1g036191m.g, orange1.1g036204m.g, orange1.1g036219m.g, orange1.1g036240m.g, orange1.1g036245m.g,
orange1.1g036246m.g, orange1.1g036270m.g, orange1.1g036283m.g, orange1.1g036286m.g, orange1.1g036308m.g, orange1.1g036355m.g, orange1.1g036367m.g, orange1.1g036378m.g, orange1.1g036407m.g, orange1.1g036408m.g, orange1.1g036416m.g, orange1.1g036439m.g, orange1.1g036445m.g, orange1.1g036447m.g, orange1.1g036462m.g, orange1.1g036496m.g, orange1.1g036500m.g, orange1.1g036534m.g, orange1.1g036550m.g, orange1.1g036554m.g, orange1.1g036556m.g, orange1.1g036568m.g, orange1.1g036584m.g, orange1.1g036591m.g, orange1.1g036604m.g,
orange1.1g036640m.g, orange1.1g036649m.g, orange1.1g036655m.g, orange1.1g036659m.g, orange1.1g036666m.g, orange1.1g036670m.g, orange1.1g036675m.g, orange1.1g036712m.g, orange1.1g036714m.g, orange1.1g036739m.g, orange1.1g036760m.g, orange1.1g036774m.g, orange1.1g036781m.g, orange1.1g036829m.g, orange1.1g036874m.g, orange1.1g036882m.g, orange1.1g036883m.g, orange1.1g036917m.g, orange1.1g036930m.g, orange1.1g036934m.g, orange1.1g036938m.g, orange1.1g036940m.g, orange1.1g036947m.g, orange1.1g036954m.g, orange1.1g036966m.g,
orange1.1g036977m.g, orange1.1g036981m.g, orange1.1g036986m.g, orange1.1g036989m.g, orange1.1g037001m.g, orange1.1g037008m.g, orange1.1g037020m.g, orange1.1g037050m.g, orange1.1g037084m.g, orange1.1g037094m.g, orange1.1g037134m.g, orange1.1g037142m.g, orange1.1g037151m.g, orange1.1g037152m.g, orange1.1g037180m.g, orange1.1g037192m.g, orange1.1g037193m.g, orange1.1g037224m.g, orange1.1g037236m.g, orange1.1g037237m.g, orange1.1g037238m.g, orange1.1g037241m.g, orange1.1g037255m.g, orange1.1g037262m.g, orange1.1g037265m.g,
orange1.1g037277m.g, orange1.1g037283m.g, orange1.1g037290m.g, orange1.1g037296m.g, orange1.1g037312m.g, orange1.1g037316m.g, orange1.1g037318m.g, orange1.1g037348m.g, orange1.1g037354m.g, orange1.1g037367m.g, orange1.1g037375m.g, orange1.1g037380m.g, orange1.1g037392m.g, orange1.1g037398m.g, orange1.1g037406m.g, orange1.1g037421m.g, orange1.1g037437m.g, orange1.1g037446m.g, orange1.1g037451m.g, orange1.1g037458m.g, orange1.1g037463m.g, orange1.1g037510m.g, orange1.1g037511m.g, orange1.1g037528m.g, orange1.1g037529m.g,
orange1.1g037552m.g, orange1.1g037569m.g, orange1.1g037583m.g, orange1.1g037593m.g, orange1.1g037607m.g, orange1.1g037612m.g, orange1.1g037626m.g, orange1.1g037629m.g, orange1.1g037639m.g, orange1.1g037644m.g, orange1.1g037649m.g, orange1.1g037673m.g, orange1.1g037688m.g, orange1.1g037693m.g, orange1.1g037720m.g, orange1.1g037740m.g, orange1.1g037749m.g, orange1.1g037763m.g, orange1.1g037779m.g, orange1.1g037785m.g, orange1.1g037803m.g, orange1.1g037818m.g, orange1.1g037842m.g, orange1.1g037843m.g, orange1.1g037850m.g,
orange1.1g037871m.g, orange1.1g037895m.g, orange1.1g037899m.g, orange1.1g037924m.g, orange1.1g037943m.g, orange1.1g037952m.g, orange1.1g037960m.g, orange1.1g037961m.g, orange1.1g037985m.g, orange1.1g037996m.g, orange1.1g038032m.g, orange1.1g038042m.g, orange1.1g038049m.g, orange1.1g038056m.g, orange1.1g038062m.g, orange1.1g038071m.g, orange1.1g038076m.g, orange1.1g038083m.g, orange1.1g038096m.g, orange1.1g038114m.g, orange1.1g038124m.g, orange1.1g038151m.g, orange1.1g038167m.g, orange1.1g038177m.g, orange1.1g038180m.g,
orange1.1g038185m.g, orange1.1g038194m.g, orange1.1g038201m.g, orange1.1g038203m.g, orange1.1g038206m.g, orange1.1g038211m.g, orange1.1g038216m.g, orange1.1g038218m.g, orange1.1g038220m.g, orange1.1g038229m.g, orange1.1g038235m.g, orange1.1g038246m.g, orange1.1g038251m.g, orange1.1g038258m.g, orange1.1g038286m.g, orange1.1g038287m.g, orange1.1g038295m.g, orange1.1g038301m.g, orange1.1g038309m.g, orange1.1g038323m.g, orange1.1g038325m.g, orange1.1g038328m.g, orange1.1g038342m.g, orange1.1g038352m.g, orange1.1g038355m.g,
orange1.1g038397m.g, orange1.1g038405m.g, orange1.1g038408m.g, orange1.1g038417m.g, orange1.1g038418m.g, orange1.1g038429m.g, orange1.1g038433m.g, orange1.1g038434m.g, orange1.1g038487m.g, orange1.1g038515m.g, orange1.1g038518m.g, orange1.1g038535m.g, orange1.1g038558m.g, orange1.1g038576m.g, orange1.1g038592m.g, orange1.1g038611m.g, orange1.1g038613m.g, orange1.1g038617m.g, orange1.1g038633m.g, orange1.1g038640m.g, orange1.1g038643m.g, orange1.1g038665m.g, orange1.1g038668m.g, orange1.1g038669m.g, orange1.1g038672m.g,
orange1.1g038692m.g, orange1.1g038697m.g, orange1.1g038709m.g, orange1.1g038710m.g, orange1.1g038715m.g, orange1.1g038717m.g, orange1.1g038722m.g, orange1.1g038757m.g, orange1.1g038762m.g, orange1.1g038773m.g, orange1.1g038786m.g, orange1.1g038796m.g, orange1.1g038803m.g, orange1.1g038833m.g, orange1.1g038852m.g, orange1.1g038870m.g, orange1.1g038874m.g, orange1.1g038899m.g, orange1.1g038936m.g, orange1.1g038938m.g, orange1.1g038942m.g, orange1.1g038944m.g, orange1.1g038956m.g, orange1.1g038973m.g, orange1.1g038994m.g,
orange1.1g039017m.g, orange1.1g039027m.g, orange1.1g039031m.g, orange1.1g039035m.g, orange1.1g039050m.g, orange1.1g039087m.g, orange1.1g039100m.g, orange1.1g039104m.g, orange1.1g039107m.g, orange1.1g039118m.g, orange1.1g039130m.g, orange1.1g039143m.g, orange1.1g039174m.g, orange1.1g039185m.g, orange1.1g039203m.g, orange1.1g039216m.g, orange1.1g039221m.g, orange1.1g039225m.g, orange1.1g039234m.g, orange1.1g039237m.g, orange1.1g039242m.g, orange1.1g039247m.g, orange1.1g039253m.g, orange1.1g039281m.g, orange1.1g039295m.g,
orange1.1g039323m.g, orange1.1g039325m.g, orange1.1g039377m.g, orange1.1g039398m.g, orange1.1g039406m.g, orange1.1g039409m.g, orange1.1g039436m.g, orange1.1g039448m.g, orange1.1g039472m.g, orange1.1g039487m.g, orange1.1g039489m.g, orange1.1g039497m.g, orange1.1g039532m.g, orange1.1g039535m.g, orange1.1g039538m.g, orange1.1g039540m.g, orange1.1g039560m.g, orange1.1g039568m.g, orange1.1g039575m.g, orange1.1g039581m.g, orange1.1g039592m.g, orange1.1g039604m.g, orange1.1g039607m.g, orange1.1g039608m.g, orange1.1g039619m.g,
orange1.1g039623m.g, orange1.1g039631m.g, orange1.1g039663m.g, orange1.1g039673m.g, orange1.1g039674m.g, orange1.1g039685m.g, orange1.1g039688m.g, orange1.1g039694m.g, orange1.1g039696m.g, orange1.1g039701m.g, orange1.1g039703m.g, orange1.1g039708m.g, orange1.1g039721m.g, orange1.1g039723m.g, orange1.1g039728m.g, orange1.1g039734m.g, orange1.1g039737m.g, orange1.1g039779m.g, orange1.1g039790m.g, orange1.1g039798m.g, orange1.1g039801m.g, orange1.1g039893m.g, orange1.1g039905m.g, orange1.1g039925m.g, orange1.1g039969m.g,
orange1.1g039989m.g, orange1.1g039995m.g, orange1.1g039997m.g, orange1.1g040013m.g, orange1.1g040022m.g, orange1.1g040035m.g, orange1.1g040043m.g, orange1.1g040048m.g, orange1.1g040058m.g, orange1.1g040067m.g, orange1.1g040070m.g, orange1.1g040086m.g, orange1.1g040090m.g, orange1.1g040111m.g, orange1.1g040116m.g, orange1.1g040119m.g, orange1.1g040142m.g, orange1.1g040148m.g, orange1.1g040169m.g, orange1.1g040173m.g, orange1.1g040175m.g, orange1.1g040185m.g, orange1.1g040188m.g, orange1.1g040198m.g, orange1.1g040199m.g,
orange1.1g040203m.g, orange1.1g040204m.g, orange1.1g040219m.g, orange1.1g040221m.g, orange1.1g040226m.g, orange1.1g040255m.g, orange1.1g040301m.g, orange1.1g040304m.g, orange1.1g040305m.g, orange1.1g040307m.g, orange1.1g040308m.g, orange1.1g040319m.g, orange1.1g040324m.g, orange1.1g040327m.g, orange1.1g040357m.g, orange1.1g040368m.g, orange1.1g040386m.g, orange1.1g040390m.g, orange1.1g040393m.g, orange1.1g040415m.g, orange1.1g040417m.g, orange1.1g040420m.g, orange1.1g040422m.g, orange1.1g040428m.g, orange1.1g040453m.g,
orange1.1g040456m.g, orange1.1g040481m.g, orange1.1g040490m.g, orange1.1g040494m.g, orange1.1g040506m.g, orange1.1g040513m.g, orange1.1g040568m.g, orange1.1g040569m.g, orange1.1g040572m.g, orange1.1g040579m.g, orange1.1g040583m.g, orange1.1g040599m.g, orange1.1g040602m.g, orange1.1g040626m.g, orange1.1g040641m.g, orange1.1g040663m.g, orange1.1g040666m.g, orange1.1g040673m.g, orange1.1g040681m.g, orange1.1g040696m.g, orange1.1g040697m.g, orange1.1g040722m.g, orange1.1g040726m.g, orange1.1g040728m.g, orange1.1g040730m.g,
orange1.1g040733m.g, orange1.1g040734m.g, orange1.1g040741m.g, orange1.1g040744m.g, orange1.1g040750m.g, orange1.1g040756m.g, orange1.1g040760m.g, orange1.1g040771m.g, orange1.1g040775m.g, orange1.1g040783m.g, orange1.1g040810m.g, orange1.1g040816m.g, orange1.1g040824m.g, orange1.1g040832m.g, orange1.1g040843m.g, orange1.1g040851m.g, orange1.1g040858m.g, orange1.1g040886m.g, orange1.1g040900m.g, orange1.1g040915m.g, orange1.1g040917m.g, orange1.1g040930m.g, orange1.1g040937m.g, orange1.1g040941m.g, orange1.1g040945m.g,
orange1.1g040963m.g, orange1.1g040965m.g, orange1.1g040973m.g, orange1.1g040989m.g, orange1.1g041014m.g, orange1.1g041019m.g, orange1.1g041038m.g, orange1.1g041039m.g, orange1.1g041043m.g, orange1.1g041093m.g, orange1.1g041096m.g, orange1.1g041111m.g, orange1.1g041129m.g, orange1.1g041135m.g, orange1.1g041144m.g, orange1.1g041172m.g, orange1.1g041178m.g, orange1.1g041179m.g, orange1.1g041185m.g, orange1.1g041202m.g, orange1.1g041221m.g, orange1.1g041244m.g, orange1.1g041282m.g, orange1.1g041288m.g, orange1.1g041306m.g,
orange1.1g041307m.g, orange1.1g041308m.g, orange1.1g041326m.g, orange1.1g041329m.g, orange1.1g041331m.g, orange1.1g041349m.g, orange1.1g041378m.g, orange1.1g041385m.g, orange1.1g041408m.g, orange1.1g041472m.g, orange1.1g041507m.g, orange1.1g041510m.g, orange1.1g041511m.g, orange1.1g041517m.g, orange1.1g041537m.g, orange1.1g041559m.g, orange1.1g041564m.g, orange1.1g041580m.g, orange1.1g041589m.g, orange1.1g041596m.g, orange1.1g041599m.g, orange1.1g041607m.g, orange1.1g041620m.g, orange1.1g041622m.g, orange1.1g041639m.g,
orange1.1g041651m.g, orange1.1g041655m.g, orange1.1g041658m.g, orange1.1g041667m.g, orange1.1g041678m.g, orange1.1g041686m.g, orange1.1g041707m.g, orange1.1g041714m.g, orange1.1g041720m.g, orange1.1g041721m.g, orange1.1g041724m.g, orange1.1g041739m.g, orange1.1g041740m.g, orange1.1g041747m.g, orange1.1g041755m.g, orange1.1g041775m.g, orange1.1g041796m.g, orange1.1g041827m.g, orange1.1g041828m.g, orange1.1g041831m.g, orange1.1g041894m.g, orange1.1g041913m.g, orange1.1g041914m.g, orange1.1g041933m.g, orange1.1g041937m.g,
orange1.1g041939m.g, orange1.1g041941m.g, orange1.1g041946m.g, orange1.1g041957m.g, orange1.1g041962m.g, orange1.1g041985m.g, orange1.1g041987m.g, orange1.1g041988m.g, orange1.1g041993m.g, orange1.1g041999m.g, orange1.1g042002m.g, orange1.1g042021m.g, orange1.1g042033m.g, orange1.1g042041m.g, orange1.1g042043m.g, orange1.1g042047m.g, orange1.1g042050m.g, orange1.1g042055m.g, orange1.1g042060m.g, orange1.1g042071m.g, orange1.1g042074m.g, orange1.1g042078m.g, orange1.1g042083m.g, orange1.1g042102m.g, orange1.1g042116m.g,
orange1.1g042119m.g, orange1.1g042138m.g, orange1.1g042149m.g, orange1.1g042154m.g, orange1.1g042171m.g, orange1.1g042188m.g, orange1.1g042210m.g, orange1.1g042215m.g, orange1.1g042236m.g, orange1.1g042246m.g, orange1.1g042250m.g, orange1.1g042254m.g, orange1.1g042267m.g, orange1.1g042280m.g, orange1.1g042286m.g, orange1.1g042317m.g, orange1.1g042324m.g, orange1.1g042373m.g, orange1.1g042376m.g, orange1.1g042377m.g, orange1.1g042384m.g, orange1.1g042388m.g, orange1.1g042402m.g, orange1.1g042406m.g, orange1.1g042449m.g,
orange1.1g042457m.g, orange1.1g042460m.g, orange1.1g042492m.g, orange1.1g042503m.g, orange1.1g042515m.g, orange1.1g042539m.g, orange1.1g042557m.g, orange1.1g042565m.g, orange1.1g042574m.g, orange1.1g042591m.g, orange1.1g042593m.g, orange1.1g042598m.g, orange1.1g042625m.g, orange1.1g042640m.g, orange1.1g042648m.g, orange1.1g042654m.g, orange1.1g042664m.g, orange1.1g042688m.g, orange1.1g042694m.g, orange1.1g042695m.g, orange1.1g042701m.g, orange1.1g042703m.g, orange1.1g042742m.g, orange1.1g042754m.g, orange1.1g042755m.g,
orange1.1g042756m.g, orange1.1g042759m.g, orange1.1g042773m.g, orange1.1g042782m.g, orange1.1g042792m.g, orange1.1g042808m.g, orange1.1g042809m.g, orange1.1g042831m.g, orange1.1g042833m.g, orange1.1g042848m.g, orange1.1g042852m.g, orange1.1g042855m.g, orange1.1g042859m.g, orange1.1g042864m.g, orange1.1g042877m.g, orange1.1g042883m.g, orange1.1g042898m.g, orange1.1g042912m.g, orange1.1g042913m.g, orange1.1g042915m.g, orange1.1g042947m.g, orange1.1g042954m.g, orange1.1g042957m.g, orange1.1g042959m.g, orange1.1g042977m.g,
orange1.1g042990m.g, orange1.1g042997m.g, orange1.1g042999m.g, orange1.1g043004m.g, orange1.1g043014m.g, orange1.1g043021m.g, orange1.1g043024m.g, orange1.1g043029m.g, orange1.1g043032m.g, orange1.1g043053m.g, orange1.1g043060m.g, orange1.1g043063m.g, orange1.1g043078m.g, orange1.1g043114m.g, orange1.1g043117m.g, orange1.1g043122m.g, orange1.1g043125m.g, orange1.1g043127m.g, orange1.1g043131m.g, orange1.1g043147m.g, orange1.1g043163m.g, orange1.1g043170m.g, orange1.1g043177m.g, orange1.1g043192m.g, orange1.1g043197m.g,
orange1.1g043272m.g, orange1.1g043285m.g, orange1.1g043296m.g, orange1.1g043299m.g, orange1.1g043302m.g, orange1.1g043332m.g, orange1.1g043341m.g, orange1.1g043351m.g, orange1.1g043360m.g, orange1.1g043366m.g, orange1.1g043373m.g, orange1.1g043375m.g, orange1.1g043392m.g, orange1.1g043418m.g, orange1.1g043425m.g, orange1.1g043430m.g, orange1.1g043446m.g, orange1.1g043454m.g, orange1.1g043470m.g, orange1.1g043474m.g, orange1.1g043476m.g, orange1.1g043492m.g, orange1.1g043503m.g, orange1.1g043512m.g, orange1.1g043514m.g,
orange1.1g043529m.g, orange1.1g043548m.g, orange1.1g043568m.g, orange1.1g043574m.g, orange1.1g043608m.g, orange1.1g043627m.g, orange1.1g043629m.g, orange1.1g043630m.g, orange1.1g043638m.g, orange1.1g043665m.g, orange1.1g043705m.g, orange1.1g043720m.g, orange1.1g043730m.g, orange1.1g043731m.g, orange1.1g043736m.g, orange1.1g043740m.g, orange1.1g043749m.g, orange1.1g043761m.g, orange1.1g043764m.g, orange1.1g043767m.g, orange1.1g043792m.g, orange1.1g043807m.g, orange1.1g043820m.g, orange1.1g043828m.g, orange1.1g043843m.g,
orange1.1g043847m.g, orange1.1g043855m.g, orange1.1g043867m.g, orange1.1g043890m.g, orange1.1g043917m.g, orange1.1g043955m.g, orange1.1g043969m.g, orange1.1g043985m.g, orange1.1g043995m.g, orange1.1g044010m.g, orange1.1g044023m.g, orange1.1g044025m.g, orange1.1g044031m.g, orange1.1g044040m.g, orange1.1g044041m.g, orange1.1g044049m.g, orange1.1g044057m.g, orange1.1g044070m.g, orange1.1g044080m.g, orange1.1g044085m.g, orange1.1g044095m.g, orange1.1g044098m.g, orange1.1g044100m.g, orange1.1g044114m.g, orange1.1g044138m.g,
orange1.1g044166m.g, orange1.1g044180m.g, orange1.1g044200m.g, orange1.1g044203m.g, orange1.1g044212m.g, orange1.1g044239m.g, orange1.1g044248m.g, orange1.1g044274m.g, orange1.1g044278m.g, orange1.1g044292m.g, orange1.1g044318m.g, orange1.1g044324m.g, orange1.1g044328m.g, orange1.1g044331m.g, orange1.1g044333m.g, orange1.1g044342m.g, orange1.1g044344m.g, orange1.1g044360m.g, orange1.1g044367m.g, orange1.1g044376m.g, orange1.1g044409m.g, orange1.1g044412m.g, orange1.1g044417m.g, orange1.1g044434m.g, orange1.1g044444m.g,
orange1.1g044447m.g, orange1.1g044463m.g, orange1.1g044471m.g, orange1.1g044473m.g, orange1.1g044480m.g, orange1.1g044501m.g, orange1.1g044508m.g, orange1.1g044514m.g, orange1.1g044521m.g, orange1.1g044522m.g, orange1.1g044528m.g, orange1.1g044557m.g, orange1.1g044568m.g, orange1.1g044572m.g, orange1.1g044575m.g, orange1.1g044582m.g, orange1.1g044588m.g, orange1.1g044590m.g, orange1.1g044593m.g, orange1.1g044609m.g, orange1.1g044617m.g, orange1.1g044622m.g, orange1.1g044635m.g, orange1.1g044636m.g, orange1.1g044642m.g,
orange1.1g044645m.g, orange1.1g044657m.g, orange1.1g044673m.g, orange1.1g044674m.g, orange1.1g044684m.g, orange1.1g044689m.g, orange1.1g044704m.g, orange1.1g044708m.g, orange1.1g044718m.g, orange1.1g044720m.g, orange1.1g044728m.g, orange1.1g044731m.g, orange1.1g044737m.g, orange1.1g044738m.g, orange1.1g044741m.g, orange1.1g044749m.g, orange1.1g044762m.g, orange1.1g044766m.g, orange1.1g044777m.g, orange1.1g044780m.g, orange1.1g044805m.g, orange1.1g044808m.g, orange1.1g044810m.g, orange1.1g044813m.g, orange1.1g044823m.g,
orange1.1g044832m.g, orange1.1g044838m.g, orange1.1g044849m.g, orange1.1g044852m.g, orange1.1g044864m.g, orange1.1g044872m.g, orange1.1g044879m.g, orange1.1g044888m.g, orange1.1g044926m.g, orange1.1g044928m.g, orange1.1g044930m.g, orange1.1g044941m.g, orange1.1g044963m.g, orange1.1g044971m.g, orange1.1g044972m.g, orange1.1g044973m.g, orange1.1g044979m.g, orange1.1g044984m.g, orange1.1g045000m.g, orange1.1g045002m.g, orange1.1g045010m.g, orange1.1g045014m.g, orange1.1g045043m.g, orange1.1g045050m.g, orange1.1g045071m.g,
orange1.1g045078m.g, orange1.1g045089m.g, orange1.1g045110m.g, orange1.1g045134m.g, orange1.1g045148m.g, orange1.1g045160m.g, orange1.1g045161m.g, orange1.1g045213m.g, orange1.1g045230m.g, orange1.1g045253m.g, orange1.1g045256m.g, orange1.1g045273m.g, orange1.1g045279m.g, orange1.1g045319m.g, orange1.1g045340m.g, orange1.1g045355m.g, orange1.1g045363m.g, orange1.1g045369m.g, orange1.1g045378m.g, orange1.1g045383m.g, orange1.1g045388m.g, orange1.1g045399m.g, orange1.1g045407m.g, orange1.1g045409m.g, orange1.1g045417m.g,
orange1.1g045444m.g, orange1.1g045456m.g, orange1.1g045475m.g, orange1.1g045485m.g, orange1.1g045489m.g, orange1.1g045537m.g, orange1.1g045546m.g, orange1.1g045562m.g, orange1.1g045565m.g, orange1.1g045579m.g, orange1.1g045580m.g, orange1.1g045584m.g, orange1.1g045599m.g, orange1.1g045617m.g, orange1.1g045643m.g, orange1.1g045654m.g, orange1.1g045656m.g, orange1.1g045671m.g, orange1.1g045672m.g, orange1.1g045675m.g, orange1.1g045683m.g, orange1.1g045684m.g, orange1.1g045711m.g, orange1.1g045723m.g, orange1.1g045757m.g,
orange1.1g045779m.g, orange1.1g045783m.g, orange1.1g045787m.g, orange1.1g045792m.g, orange1.1g045793m.g, orange1.1g045794m.g, orange1.1g045795m.g, orange1.1g045799m.g, orange1.1g045819m.g, orange1.1g045827m.g, orange1.1g045828m.g, orange1.1g045830m.g, orange1.1g045835m.g, orange1.1g045840m.g, orange1.1g045851m.g, orange1.1g045867m.g, orange1.1g045871m.g, orange1.1g045896m.g, orange1.1g045906m.g, orange1.1g045916m.g, orange1.1g045917m.g, orange1.1g045921m.g, orange1.1g045930m.g, orange1.1g045942m.g, orange1.1g045967m.g,
orange1.1g045975m.g, orange1.1g045988m.g, orange1.1g045991m.g, orange1.1g046001m.g, orange1.1g046006m.g, orange1.1g046011m.g, orange1.1g046013m.g, orange1.1g046019m.g, orange1.1g046025m.g, orange1.1g046037m.g, orange1.1g046052m.g, orange1.1g046084m.g, orange1.1g046095m.g, orange1.1g046097m.g, orange1.1g046103m.g, orange1.1g046105m.g, orange1.1g046120m.g, orange1.1g046132m.g, orange1.1g046141m.g, orange1.1g046157m.g, orange1.1g046166m.g, orange1.1g046178m.g, orange1.1g046181m.g, orange1.1g046190m.g, orange1.1g046216m.g,
orange1.1g046217m.g, orange1.1g046219m.g, orange1.1g046230m.g, orange1.1g046263m.g, orange1.1g046286m.g, orange1.1g046296m.g, orange1.1g046304m.g, orange1.1g046311m.g, orange1.1g046330m.g, orange1.1g046343m.g, orange1.1g046347m.g, orange1.1g046370m.g, orange1.1g046374m.g, orange1.1g046379m.g, orange1.1g046387m.g, orange1.1g046398m.g, orange1.1g046414m.g, orange1.1g046417m.g, orange1.1g046419m.g, orange1.1g046429m.g, orange1.1g046442m.g, orange1.1g046447m.g, orange1.1g046451m.g, orange1.1g046459m.g, orange1.1g046463m.g,
orange1.1g046487m.g, orange1.1g046490m.g, orange1.1g046500m.g, orange1.1g046502m.g, orange1.1g046517m.g, orange1.1g046518m.g, orange1.1g046524m.g, orange1.1g046538m.g, orange1.1g046562m.g, orange1.1g046581m.g, orange1.1g046586m.g, orange1.1g046589m.g, orange1.1g046616m.g, orange1.1g046623m.g, orange1.1g046631m.g, orange1.1g046648m.g, orange1.1g046654m.g, orange1.1g046660m.g, orange1.1g046691m.g, orange1.1g046700m.g, orange1.1g046715m.g, orange1.1g046717m.g, orange1.1g046721m.g, orange1.1g046743m.g, orange1.1g046751m.g,
orange1.1g046764m.g, orange1.1g046773m.g, orange1.1g046777m.g, orange1.1g046783m.g, orange1.1g046797m.g, orange1.1g046808m.g, orange1.1g046813m.g, orange1.1g046822m.g, orange1.1g046827m.g, orange1.1g046830m.g, orange1.1g046833m.g, orange1.1g046836m.g, orange1.1g046864m.g, orange1.1g046867m.g, orange1.1g046870m.g, orange1.1g046897m.g, orange1.1g046899m.g, orange1.1g046927m.g, orange1.1g046931m.g, orange1.1g046939m.g, orange1.1g046960m.g, orange1.1g046997m.g, orange1.1g047014m.g, orange1.1g047015m.g, orange1.1g047029m.g,
orange1.1g047042m.g, orange1.1g047055m.g, orange1.1g047072m.g, orange1.1g047074m.g, orange1.1g047083m.g, orange1.1g047086m.g, orange1.1g047115m.g, orange1.1g047123m.g, orange1.1g047135m.g, orange1.1g047144m.g, orange1.1g047150m.g, orange1.1g047180m.g, orange1.1g047192m.g, orange1.1g047194m.g, orange1.1g047215m.g, orange1.1g047241m.g, orange1.1g047248m.g, orange1.1g047272m.g, orange1.1g047277m.g, orange1.1g047337m.g, orange1.1g047360m.g, orange1.1g047362m.g, orange1.1g047363m.g, orange1.1g047397m.g, orange1.1g047414m.g,
orange1.1g047452m.g, orange1.1g047453m.g, orange1.1g047474m.g, orange1.1g047476m.g, orange1.1g047522m.g, orange1.1g047524m.g, orange1.1g047530m.g, orange1.1g047569m.g, orange1.1g047588m.g, orange1.1g047593m.g, orange1.1g047600m.g, orange1.1g047672m.g, orange1.1g047678m.g, orange1.1g047703m.g, orange1.1g047739m.g, orange1.1g047750m.g, orange1.1g047764m.g, orange1.1g047765m.g, orange1.1g047809m.g, orange1.1g047816m.g, orange1.1g047819m.g, orange1.1g047849m.g, orange1.1g047852m.g, orange1.1g047858m.g, orange1.1g047900m.g,
orange1.1g047938m.g, orange1.1g047950m.g, orange1.1g047953m.g, orange1.1g047978m.g, orange1.1g047991m.g, orange1.1g048010m.g, orange1.1g048022m.g, orange1.1g048039m.g, orange1.1g048048m.g, orange1.1g048050m.g, orange1.1g048057m.g, orange1.1g048058m.g, orange1.1g048100m.g, orange1.1g048106m.g, orange1.1g048137m.g, orange1.1g048162m.g, orange1.1g048188m.g, orange1.1g048198m.g, orange1.1g048199m.g, orange1.1g048229m.g, orange1.1g048232m.g, orange1.1g048241m.g, orange1.1g048246m.g, orange1.1g048247m.g, orange1.1g048249m.g,
orange1.1g048299m.g, orange1.1g048314m.g, orange1.1g048317m.g, orange1.1g048339m.g, orange1.1g048346m.g, orange1.1g048383m.g, orange1.1g048384m.g, orange1.1g048391m.g, orange1.1g048400m.g, orange1.1g048415m.g, orange1.1g048419m.g, orange1.1g048421m.g, orange1.1g048422m.g, orange1.1g048425m.g, orange1.1g048426m.g, orange1.1g048430m.g, orange1.1g048444m.g, orange1.1g048446m.g, orange1.1g048452m.g, orange1.1g048476m.g, orange1.1g048487m.g, orange1.1g048504m.g, orange1.1g048529m.g, orange1.1g048533m.g, orange1.1g048551m.g,
orange1.1g048552m.g, orange1.1g048555m.g, orange1.1g048557m.g, orange1.1g048560m.g, orange1.1g048564m.g, orange1.1g048571m.g, orange1.1g048580m.g, orange1.1g048599m.g, orange1.1g048615m.g, orange1.1g048627m.g, orange1.1g048629m.g, orange1.1g048674m.g, orange1.1g048680m.g, orange1.1g048684m.g, orange1.1g048688m.g, orange1.1g048689m.g, orange1.1g048702m.g, orange1.1g048709m.g, orange1.1g048713m.g, orange1.1g048725m.g, orange1.1g048728m.g, orange1.1g048730m.g, orange1.1g048733m.g, orange1.1g048737m.g, orange1.1g048741m.g,
orange1.1g048770m.g, orange1.1g048775m.g, orange1.1g048791m.g, orange1.1g048794m.g, orange1.1g048805m.g, orange1.1g048807m.g, orange1.1g048822m.g, orange1.1g048834m.g

Regulon: orange1.1g019546m.g targets
